Proline biosynthesis in Polaromonas JS666

Genome GCF_000013865.1 (Betaproteobacteria); 4 of 4 orthologous groups present.

- ProB, Glutamate 5-kinase (COG0263; EC 2.7.2.11): BPRO_RS04110 (WP_011481794.1, 378 aa)
  L-glutamate + ATP = L-glutamyl 5-phosphate + ADP
- ProA, Gamma-glutamyl phosphate reductase (COG0014; EC 1.2.1.41): BPRO_RS22935 (WP_011485454.1, 436 aa)
  L-glutamate 5-semialdehyde + phosphate + NADP(+) = L-glutamyl 5-phosphate + NADPH + H(+)
- ProC, Pyrroline-5-carboxylate reductase (COG0345; EC 1.5.1.2): BPRO_RS02350 (WP_011481446.1, 278 aa)
  (1) L-proline + NAD(+) = (S)-1-pyrroline-5-carboxylate + NADH + 2 H(+). (2) L-proline + NADP(+) = (S)-1-pyrroline-5-carboxylate + NADPH + 2 H(+)
- OCDMu, Ornithine cyclodeaminase (COG2423; EC 4.3.1.12): BPRO_RS05745 (WP_011482115.1, 341 aa), BPRO_RS06895 (WP_011482334.1, 320 aa), BPRO_RS10055 (WP_011482953.1, 332 aa), BPRO_RS21655 (WP_049764286.1, 365 aa), BPRO_RS23025 (WP_011485472.1, 365 aa), BPRO_RS26015 (WP_041390479.1, 334 aa)
  L-ornithine = L-proline + NH4(+)
